Pathway: Biotin metabolism - Schlesneria sp. DSM 10557
KEGG pathway schl00780
Organism: Schlesneria sp. DSM 10557 (Prokaryotes > Bacteria > Planctomycetota > Schlesneria)
Projected from a reference pathway through KEGG orthologs, so not all of it need apply to this organism.
Only part of this genome's gene assignments is listed here.
Class: Metabolism > Metabolism of cofactors and vitamins

## Biotin biosynthesis, pimeloyl-ACP/CoA => biotin (module M00123, partly present)
Step 1: Pimeloyl-[acyl-carrier protein] => 8-Amino-7-oxononanoate. Reaction R10124.
Step 2: New starting compound: Pimeloyl-CoA => 8-Amino-7-oxononanoate. Reaction R03210.
Step 3: 8-Amino-7-oxononanoate => 7,8-Diaminononanoate. S-Adenosyl-L-methionine + 8-Amino-7-oxononanoate <=> S-Adenosyl-4-methylthio-2-oxobutanoate + 7,8-Diaminononanoate (R03231, EC 2.6.1.62). Catalysed by adenosylmethionine---8-amino-7-oxononanoate aminotransferase: bioA (QJS52_23640).
Step 4: 7,8-Diaminononanoate => Dethiobiotin. ATP + 7,8-Diaminononanoate + CO2 <=> ADP + Orthophosphate + Dethiobiotin (R03182, EC 6.3.3.3). Catalysed by dethiobiotin synthetase: bioD (QJS52_01045).
Step 5: Dethiobiotin => Biotin. Dethiobiotin + Sulfur donor + 2 S-Adenosyl-L-methionine + 2 e- + 2 H+ <=> Biotin + 2 L-Methionine + 2 5'-Deoxyadenosine (R01078, EC 2.8.1.6). Catalysed by biotin synthase: bioB (QJS52_20900).

## Further reactions
- Malonyl-[acp] methyl ester => 3-Ketoglutaryl-[acp] methyl ester. Malonyl-[acp] methyl ester + Malonyl-[acyl-carrier protein] <=> 3-Ketoglutaryl-[acp] methyl ester + CO2 + Acyl-carrier protein (R10115, EC 2.3.1.179). Catalysed by 3-oxoacyl-[acyl-carrier-protein] synthase II: QJS52_18490, QJS52_20420.
- Glutaryl-[acp] methyl ester => 3-Ketopimeloyl-[acp] methyl ester. Glutaryl-[acp] methyl ester + Malonyl-[acyl-carrier protein] <=> 3-Ketopimeloyl-[acp] methyl ester + CO2 + Acyl-carrier protein (R10119, EC 2.3.1.179). Catalysed by 3-oxoacyl-[acyl-carrier-protein] synthase II: QJS52_18490, QJS52_20420.
- 8-Amino-7-(carboxyamino)nonanoate => Dethiobiotin. 8-Amino-7-(carboxyamino)nonanoate + ATP <=> Dethiobiotin + ADP + Orthophosphate (R12934, EC 6.3.3.3). Catalysed by dethiobiotin synthetase: bioD.
